2518162.3 (emmamglass/ProbioticsAndWomensHealth): Amino sugar and nucleotide sugar metabolism
Organism: Peptacetobacter hominis
13 reactions and 12 genes.
The model file names no subsystems; reactions are grouped by the subsystem or pathway that their identifiers have in BiGG, VMH, KEGG or MetaCyc, so a group may be only a fragment of its pathway.
Gene identifiers with a prefix, such as phx:KGNDJEFE_00645, appear to be sequence matches in KEGG and can belong to other species.

reaction | equation | compartment | EC | gene rule | PMID
rxn15535_c: Protein-N(pai)-phosphohistidine:sugar N(pai)-phosphotransferase | N-Acetyl-beta-D-glucosamine + Protein N-pros-phosphohistidine <=> N-Acetyl-D-glucosamine 6-phosphate + Protein histidine | cytosol | 2.7.1.69 | phx:KGNDJEFE_00645 | -
rxn01484_c: N-Acetyl-D-glucosamine-6-phosphate amidohydrolase | H2O + N-Acetyl-D-glucosamine 6-phosphate <=> Acetate + D-Glucosamine phosphate | cytosol | 3.5.1.25 | phx:KGNDJEFE_02002 or tto:Thethe_02000 | -
rxn32450_c: Phosphoglucosamine Mutase | D-Glucosamine phosphate <=> D-Glucosamine1-phosphate | cytosol | 5.4.2.10 | phx:KGNDJEFE_00339 | -
rxn30020_c: Glucosamine-1-Phosphate N-Acetyltransferase | Acetyl-CoA + D-Glucosamine1-phosphate => CoA + H+ + N-Acetyl-D-glucosamine1-phosphate | cytosol | 2.3.1.157 | phx:KGNDJEFE_02316 | -
rxn30068_c: Udp-N-Acetylglucosamine Diphosphorylase | N-Acetyl-D-glucosamine1-phosphate + UTP <=> PPi + UDP-N-acetylglucosamine | cytosol | 2.7.7.23 | phx:KGNDJEFE_02316 | -
rxn00461_c: Phosphoenolpyruvate:Udp-N-Acetyl-D-Glucosamine 1-Carboxyvinyl-Transferase | UDP-N-acetylglucosamine + Phosphoenolpyruvate => UDP-N-acetylglucosamine enolpyruvate + Phosphate | cytosol | 2.5.1.7 | phx:KGNDJEFE_00346 | -
rxn02285_c: UDP-N-acetylmuramate:NADP+ oxidoreductase | UDP-MurNAc + NADP <=> NADPH + H+ + UDP-N-acetylglucosamine enolpyruvate | cytosol | 1.1.1.158, 1.3.1.98 | phx:KGNDJEFE_00452 | -
rxn02284_c: UDP-N-acetylmuramate:NADP+ oxidoreductase | UDP-MurNAc + NAD <=> NADH + H+ + UDP-N-acetylglucosamine enolpyruvate | cytosol | 1.1.1.158, 1.3.1.98 | phx:KGNDJEFE_00452 | -
rxn00297_c: UDP-N-acetyl-D-glucosamine 2-epimerase | UDP-N-acetylglucosamine <=> UDP-N-acetyl-D-mannosamine | cytosol | 5.1.3.14 | aarg:Aargi30884_24420 | -
rxn02377_c: UDP-N-acetyl-D-mannosamine:NAD+ 1-oxidoreductase | H2O + 2 NAD + UDP-N-acetyl-D-mannosamine <=> UDP-N-acetyl-D-mannosaminouronate + 2 NADH + 3 H+ | cytosol | 1.1.1.-, 1.1.1.336 | psor:RSJ16_13895 | -
rxn15061_c: D-Glucosamine-6-Phosphate Aminohydrolase (Ketol Isomerizing) | H2O + D-Glucosamine phosphate <=> NH3 + 6-O-phosphonato-beta-D-fructofuranose | cytosol | 3.5.99.6 | phx:KGNDJEFE_02001 | -
rxn01506_c: N-Acetyl-D-glucosamine 6-phosphate 2-epimerase | N-Acetyl-D-glucosamine 6-phosphate <=> N-Acetylmannosamine 6-phosphate | cytosol | 5.1.3.9 | phx:KGNDJEFE_01746 | -
rxn15746_c: Protein-N(pai)-phosphohistidine:sugar N(pai)-phosphotransferase | N-Acetylmuramate + Protein N-pros-phosphohistidine <=> 2-acetamido-3-O-[(1R)-1-carboxylatoethyl]-2-deoxy-6-O-phosphonato-beta-D-glucopyranose + Protein histidine | cytosol | 2.7.1.69 | phx:KGNDJEFE_00644 | -

Genes: phx:KGNDJEFE_00339, phx:KGNDJEFE_00346, phx:KGNDJEFE_00645, phx:KGNDJEFE_02001, phx:KGNDJEFE_02002, tto:Thethe_02000, phx:KGNDJEFE_00452, aarg:Aargi30884_24420, phx:KGNDJEFE_01746, phx:KGNDJEFE_00644, phx:KGNDJEFE_02316, psor:RSJ16_13895